Organism: Brevundimonas vancanneytii. Proteins placed by automatic annotation (unreviewed entries).

Member: dTDP-4-dehydrorhamnose 3,5-epimerase (EC 5.1.3.13). Genes: rfbC (NCTC9239_02806, A0A4P1KE04)
  dTDP-4-dehydro-6-deoxy-alpha-D-glucose = dTDP-4-dehydro-beta-L-rhamnose [RHEA:16969]

Pathway: dTDP-L-rhamnose biosynthesis (carbohydrate biosynthesis) in Brevundimonas vancanneytii.
